Organism: Desulfobacca acetoxidans DSM 11109, genome GCF_000195295.1 (Thermodesulfobacteriota); 14 of 15 orthologous groups of one pathway present.

- NuoB, NADH:ubiquinone oxidoreductase 20 kD subunit (chain B) or related Fe-S oxidoreductase (COG0377; EC 7.1.1.2): DESAC_RS05965 (WP_013706174.1, 162 aa), DESAC_RS10515 (WP_013707052.1, 174 aa)
  a ubiquinone + NADH + 5 H(+)(in) = a ubiquinol + NAD(+) + 4 H(+)(out)
- NuoD, NADH:ubiquinone oxidoreductase 49 kD subunit (chain D) (COG0649; EC 7.1.1.2): DESAC_RS05975 (WP_013706176.1, 371 aa), DESAC_RS10505 (WP_013707050.1, 396 aa)
  a ubiquinone + NADH + 5 H(+)(in) = a ubiquinol + NAD(+) + 4 H(+)(out)
- NuoK, NADH:ubiquinone oxidoreductase subunit 11 or 4L (chain K) (COG0713; EC 7.1.1.2): DESAC_RS05995 (WP_013706180.1, 103 aa), DESAC_RS10480 (WP_013707045.1, 101 aa)
  a ubiquinone + NADH + 5 H(+)(in) = a ubiquinol + NAD(+) + 4 H(+)(out)
- NuoA, NADH:ubiquinone oxidoreductase subunit 3 (chain A) (COG0838; EC 7.1.1.2): DESAC_RS05960 (WP_237671374.1, 138 aa), DESAC_RS10520 (WP_013707053.1, 118 aa)
  a ubiquinone + NADH + 5 H(+)(in) = a ubiquinol + NAD(+) + 4 H(+)(out)
- NuoJ, NADH:ubiquinone oxidoreductase subunit 6 (chain J) (COG0839; EC 7.1.1.2): DESAC_RS05990 (WP_013706179.1, 173 aa), DESAC_RS10485 (WP_013707046.1, 165 aa)
  a ubiquinone + NADH + 5 H(+)(in) = a ubiquinol + NAD(+) + 4 H(+)(out)
- NuoC, NADH:ubiquinone oxidoreductase 27 kD subunit (chain C) (COG0852; EC 7.1.1.2): DESAC_RS10510 (WP_041284494.1, 150 aa), DESAC_RS15135 (WP_013706175.1, 146 aa)
  a ubiquinone + NADH + 5 H(+)(in) = a ubiquinol + NAD(+) + 4 H(+)(out)
- NuoH, NADH:ubiquinone oxidoreductase subunit 1 (chain H) (COG1005; EC 7.1.1.2): DESAC_RS05980 (WP_013706177.1, 320 aa), DESAC_RS10495 (WP_013707048.1, 341 aa)
  a ubiquinone + NADH + 5 H(+)(in) = a ubiquinol + NAD(+) + 4 H(+)(out)
- NuoN, NADH:ubiquinone oxidoreductase subunit 2 (chain N) (COG1007; EC 7.1.1.2): DESAC_RS06010 (WP_013706183.1, 471 aa), DESAC_RS10465 (WP_013707042.1, 484 aa)
  a ubiquinone + NADH + 5 H(+)(in) = a ubiquinol + NAD(+) + 4 H(+)(out)
- NuoM, NADH:ubiquinone oxidoreductase subunit 4 (chain M) (COG1008; EC 7.1.1.2): DESAC_RS06005 (WP_013706182.1, 490 aa), DESAC_RS10470 (WP_013707043.1, 512 aa)
  a ubiquinone + NADH + 5 H(+)(in) = a ubiquinol + NAD(+) + 4 H(+)(out)
- NuoL, Membrane H+-translocase/NADH:ubiquinone oxidoreductase subunit 5 (chain L)/Multisubunit Na+/H+ antiporter, MnhA subunit (COG1009; EC 7.1.1.2): DESAC_RS06000 (WP_013706181.1, 636 aa), DESAC_RS10475 (WP_013707044.1, 632 aa)
  a ubiquinone + NADH + 5 H(+)(in) = a ubiquinol + NAD(+) + 4 H(+)(out)
- NuoG, NADH dehydrogenase/NADH:ubiquinone oxidoreductase 75 kD subunit (chain G) (COG1034; EC 7.1.1.2): DESAC_RS00830 (WP_013705177.1, 262 aa), DESAC_RS06735 (WP_013706319.1, 238 aa)
  a ubiquinone + NADH + 5 H(+)(in) = a ubiquinol + NAD(+) + 4 H(+)(out)
- NuoI, Formate hydrogenlyase subunit 6/NADH:ubiquinone oxidoreductase 23 kD subunit (chain I) (COG1143; EC 7.1.1.2): DESAC_RS00925 (WP_013705197.1, 526 aa), DESAC_RS05985 (WP_013706178.1, 177 aa), DESAC_RS07710 (WP_013706513.1, 300 aa), DESAC_RS10490 (WP_013707047.1, 134 aa), DESAC_RS13610 (WP_013707657.1, 62 aa)
  a ubiquinone + NADH + 5 H(+)(in) = a ubiquinol + NAD(+) + 4 H(+)(out)
- NuoF, NADH:ubiquinone oxidoreductase, NADH-binding 51 kD subunit (chain F) (COG1894; EC 7.1.1.2): DESAC_RS05220 (WP_013706031.1, 614 aa), DESAC_RS05280 (WP_013706042.1, 614 aa), DESAC_RS05300 (WP_013706046.1, 613 aa), DESAC_RS05310 (WP_013706048.1, 613 aa), DESAC_RS06740 (WP_013706320.1, 617 aa), DESAC_RS10525 (WP_013707054.1, 610 aa)
  a ubiquinone + NADH + 5 H(+)(in) = a ubiquinol + NAD(+) + 4 H(+)(out)
- NuoE, NADH:ubiquinone oxidoreductase 24 kD subunit (chain E) (COG1905; EC 7.1.1.2): DESAC_RS05220 (WP_013706031.1, 614 aa), DESAC_RS05280 (WP_013706042.1, 614 aa), DESAC_RS05300 (WP_013706046.1, 613 aa), DESAC_RS05310 (WP_013706048.1, 613 aa), DESAC_RS06745 (WP_013706321.1, 151 aa), DESAC_RS10525 (WP_013707054.1, 610 aa)
  a ubiquinone + NADH + 5 H(+)(in) = a ubiquinol + NAD(+) + 4 H(+)(out)
Not found in this genome: NDUFA12 (COG3761)

Pathway or system: NADH dehydrogenase.
